Oxidoreductases: acting on the CH-OH group of donors (EC 1.1) in the metabolic network rhea_KOMPG of Komagataella phaffii (strain GS115 / ATCC 20864) (Yeast) (Pichia pastoris)

- shikimate dehydrogenase (NADP(+)): NADP(+) + shikimate <=> NADPH + H(+) + 3-dehydroshikimate [generic compartment 1]. Genes: PAS_chr3_0506. EC 1.1.1.25
- alcohol oxidase: an aldehyde + H2O2 <=> a primary alcohol + O2 [generic compartment 1]. Genes: PAS_chr4_0821 or PAS_chr4_0152. EC 1.1.3.13
